A KEGG organism pathway
Organism: Thermobispora bispora (Prokaryotes > Bacteria > Actinomycetota > Thermobispora)
The steps and any description are KEGG's general ones. This genome's genes are matched to them by orthology.

Reaction sequence 1:
1) Acetyl-CoA + Oxaloacetate <=> Citrate. Citrate + CoA <=> Acetyl-CoA + H2O + Oxaloacetate (R00351, EC 2.3.3.1, 2.3.3.5). Catalysed by citrate synthase: Tbis_0520, Tbis_0663.
2) Citrate <=> cis-Aconitate. Citrate <=> cis-Aconitate + H2O (R01325, EC 4.2.1.3). Catalysed by aconitate hydratase: Tbis_2276.
3) cis-Aconitate <=> Isocitrate. Isocitrate <=> cis-Aconitate + H2O (R01900, EC 4.2.1.3). Catalysed by aconitate hydratase: Tbis_2276.
4) Isocitrate => Glyoxylate. Isocitrate <=> Succinate + Glyoxylate (R00479, EC 4.1.3.1). Catalysed by isocitrate/methylisocitrate lyase: Tbis_1865.
5) Acetyl-CoA + Glyoxylate <=> (S)-Malate. (S)-Malate + CoA <=> Acetyl-CoA + H2O + Glyoxylate (R00472, EC 2.3.3.9). Catalysed by malate synthase: Tbis_1139.
6) (S)-Malate <=> Oxaloacetate. (S)-Malate + NAD+ <=> Oxaloacetate + NADH + H+ (R00342, EC 1.1.1.37). Catalysed by malate dehydrogenase: Tbis_2659.

Reaction sequence 2:
1) Propanoyl-CoA => (S)-Methylmalonyl-CoA. ATP + Propanoyl-CoA + HCO3- <=> ADP + Orthophosphate + (S)-Methylmalonyl-CoA (R01859, EC 6.4.1.3). Catalysed by propionyl-CoA carboxylase beta subunit: Tbis_0700; acetyl-CoA/propionyl-CoA/long-chain acyl-CoA carboxylase, biotin carboxylase, biotin carboxyl carrier protein: Tbis_0691; acetyl-CoA/propionyl-CoA carboxylase carboxyl transferase subunit: Tbis_2373.
2) (S)-Methylmalonyl-CoA => (R)-Methylmalonyl-CoA. (R)-Methylmalonyl-CoA <=> (S)-Methylmalonyl-CoA (R02765, EC 5.1.99.1). Catalysed by methylmalonyl-CoA/ethylmalonyl-CoA epimerase: Tbis_0916.
3) (R)-Methylmalonyl-CoA <=> Succinyl-CoA (R00833, EC 5.4.99.2). Catalysed by methylmalonyl-CoA mutase: Tbis_1920, Tbis_1921.

Further reactions:
- Acetyl-CoA => Acetoacetyl-CoA. 2 Acetyl-CoA <=> CoA + Acetoacetyl-CoA (R00238, EC 2.3.1.9). Catalysed by acetyl-CoA C-acetyltransferase: Tbis_0433, Tbis_0531, Tbis_0917, Tbis_1802, Tbis_3121.
- (R)-3-Hydroxybutanoyl-CoA => Crotonoyl-CoA. (R)-3-Hydroxybutanoyl-CoA <=> Crotonoyl-CoA + H2O (R03027, EC 4.2.1.55). Catalysed by 3-hydroxybutyryl-CoA dehydratase: Tbis_0416.
- (2S)-Ethylmalonyl-CoA <=> (2R)-Ethylmalonyl-CoA (R09979, EC 5.1.99.1). Catalysed by methylmalonyl-CoA/ethylmalonyl-CoA epimerase: Tbis_0916.
- Glycolate + Oxygen <=> Glyoxylate + Hydrogen peroxide (R00475, EC 1.1.3.15). Catalysed by glycolate dehydrogenase FAD-linked subunit: Tbis_1138, Tbis_2143; glycolate dehydrogenase FAD-binding subunit: Tbis_1137; glycolate dehydrogenase iron-sulfur subunit: Tbis_1136.
- Hydrogen peroxide => Oxygen. 2 Hydrogen peroxide <=> Oxygen + 2 H2O (R00009, EC 1.11.1.6). Catalysed by catalase: Tbis_0236.
- Glyoxylate + L-Glutamate => 2-Oxoglutarate + Glycine. Glycine + 2-Oxoglutarate <=> Glyoxylate + L-Glutamate (R00372, EC 2.6.1.-). Catalysed by 2-aminoadipate transaminase: Tbis_3581.
- Glyoxylate => Glycine. L-Alanine + Glyoxylate <=> Pyruvate + Glycine (R00369, EC 2.6.1.-). Catalysed by 2-aminoadipate transaminase: Tbis_3581.
- Glycine => L-Serine. 5,10-Methylenetetrahydrofolate + Glycine + H2O <=> Tetrahydrofolate + L-Serine (R00945, EC 2.1.2.1). Catalysed by glycine hydroxymethyltransferase: Tbis_2242.
- Glycine => Ammonia. Glycine + Tetrahydrofolate + NAD+ <=> 5,10-Methylenetetrahydrofolate + Ammonia + CO2 + NADH + H+ (R01221, EC 1.4.1.27). Catalysed by glycine cleavage system P protein (glycine dehydrogenase): Tbis_1697; dihydrolipoyl dehydrogenase: Tbis_1270; glycine cleavage system T protein (aminomethyltransferase): Tbis_0961; glycine cleavage system H protein: Tbis_0960.
- 2-Oxoglutarate + Glyoxylate => 2-Hydroxy-3-oxoadipate. 2-Hydroxy-3-oxoadipate + CO2 <=> 2-Oxoglutarate + Glyoxylate (R00474, EC 2.2.1.5). Catalysed by multifunctional 2-oxoglutarate metabolism enzyme: Tbis_2890.
- Glycolate => Glyoxylate. Glycolate + Acceptor <=> Glyoxylate + Reduced acceptor (R00476, EC 1.1.99.14). Catalysed by glycolate dehydrogenase FAD-linked subunit: Tbis_1138, Tbis_2143; glycolate dehydrogenase FAD-binding subunit: Tbis_1137; glycolate dehydrogenase iron-sulfur subunit: Tbis_1136.
- L-Glutamate => L-Glutamine. ATP + L-Glutamate + Ammonia <=> ADP + Orthophosphate + L-Glutamine (R00253, EC 6.3.1.2). Catalysed by glutamine synthetase: Tbis_1258, Tbis_1262, Tbis_1738.
- D-Glycerate => 2-Phospho-D-glycerate. D-Glycerate + ATP <=> 2-Phospho-D-glycerate + ADP (R08572, EC 2.7.1.165). Catalysed by glycerate 2-kinase: Tbis_2591.
- Acetate => Acetyl-CoA. ATP + Acetate + CoA <=> AMP + Diphosphate + Acetyl-CoA (R00235, EC 6.2.1.1). Catalysed by acetyl-CoA synthetase: Tbis_0211, Tbis_1619.
- N-Formylderivatives => Formate. 10-Formyltetrahydrofolate + H2O <=> Formate + Tetrahydrofolate (R00944, EC 3.5.1.10). Catalysed by formyltetrahydrofolate deformylase: Tbis_2544.

Name of this pathway: Glyoxylate and dicarboxylate metabolism - Thermobispora bispora
KEGG pathway tbi00630
Class: Metabolism > Carbohydrate metabolism

Modules complete in this genome:
- Glyoxylate cycle (M00012)
- Propanoyl-CoA metabolism, propanoyl-CoA => succinyl-CoA (M00741)
- Glycine cleavage system (M00621)
